# Carbon fixation pathways in prokaryotes - Amycolatopsis methanolica
KEGG pathway amq00720
Organism: Amycolatopsis methanolica (Prokaryotes > Bacteria > Actinomycetota > Amycolatopsis)
Genes are placed on KEGG's reference pathway by orthology. The organism may not use every step.
Class: Metabolism > Energy metabolism

[3-Hydroxypropionate bi-cycle (module M00376, partly present)]
1) Acetyl-CoA => Malonyl-CoA. Reaction R00742. No gene is listed for this step.
2) Malonyl-CoA => 3-Oxopropanoate. Reaction R00740. No gene is listed for this step.
3) 3-Oxopropanoate => 3-Hydroxypropanoate. Reaction R09289. No gene is listed for this step.
4) 3-Hydroxypropanoate => 3-Hydroxypropionyl-CoA. Reaction R09286. No gene is listed for this step.
5) 3-Hydroxypropionyl-CoA => Propenoyl-CoA. 3-Hydroxypropionyl-CoA <=> Propenoyl-CoA + H2O (R03045, EC 4.2.1.116). Catalysed by 3-hydroxypropionyl-coenzyme A dehydratase: paaG (AMETH_4550).
6) Propenoyl-CoA => Propanoyl-CoA. Reaction R00919. No gene is listed for this step.
7) Propanoyl-CoA => (S)-Methylmalonyl-CoA. Reaction R01859. No gene is listed for this step.
8) (S)-Methylmalonyl-CoA => (R)-Methylmalonyl-CoA. (R)-Methylmalonyl-CoA <=> (S)-Methylmalonyl-CoA (R02765, EC 5.1.99.1). Catalysed by methylmalonyl-CoA/ethylmalonyl-CoA epimerase: mce (AMETH_5549).
9) (R)-Methylmalonyl-CoA <=> Succinyl-CoA (R00833, EC 5.4.99.2). Catalysed by methylmalonyl-CoA mutase: mutA (AMETH_0851), mutB (AMETH_0852).
10) Succinyl-CoA => Succinate. Reaction R00406. No gene is listed for this step.
11) Succinate <=> Fumarate. Quinone + Succinate <=> Hydroquinone + Fumarate (R02164, EC 1.3.5.1). Catalysed by succinate dehydrogenase flavoprotein subunit: sdhA (AMETH_0810), sdhA (AMETH_5012), sdhA (AMETH_4770); succinate dehydrogenase iron-sulfur subunit: sdhB (AMETH_0809), sdhB (AMETH_5011), sdhB (AMETH_4771); succinate dehydrogenase cytochrome b subunit: sdhC (AMETH_0812), sdhC (AMETH_4769); succinate dehydrogenase membrane anchor subunit: sdhD (AMETH_0811).
12) Fumarate <=> (S)-Malate. (S)-Malate <=> Fumarate + H2O (R01082, EC 4.2.1.2). Catalysed by fumarate hydratase, class I: fumB (AMETH_4807); fumarate hydratase, class II: fumC (AMETH_5855).
13) (S)-Malate => L-Malyl-CoA. Reaction R00406. No gene is listed for this step.
14) L-Malyl-CoA <=> Acetyl-CoA + Glyoxylate (R00473, EC 4.1.3.24). Catalysed by malyl-CoA/(S)-citramalyl-CoA lyase: citE (AMETH_0090).
15) From the product of step 6: Propanoyl-CoA => L-erythro-3-Methylmalyl-CoA. Propanoyl-CoA + Glyoxylate <=> L-erythro-3-Methylmalyl-CoA (R00934, EC 4.1.3.24). Catalysed by malyl-CoA/(S)-citramalyl-CoA lyase: citE.
16) L-erythro-3-Methylmalyl-CoA => 2-Methylfumaryl-CoA. Reaction R05076. No gene is listed for this step.
17) 2-Methylfumaryl-CoA <=> 3-Methylfumaryl-CoA (R09283, EC 5.4.1.3). Catalysed by 2-methylfumaryl-CoA isomerase: AMETH_3799, AMETH_4503.
18) 3-Methylfumaryl-CoA => (3S)-Citramalyl-CoA. 3-Methylfumaryl-CoA + H2O <=> (3S)-Citramalyl-CoA (R09282, EC 4.2.1.153). Catalysed by 3-methylfumaryl-CoA hydratase: AMETH_3801.
19) (3S)-Citramalyl-CoA <=> Acetyl-CoA + Pyruvate (R00237, EC 4.1.3.25). Catalysed by malyl-CoA/(S)-citramalyl-CoA lyase: citE.

[Reductive citrate cycle (Arnon-Buchanan cycle) (module M00173, partly present)]
1) Acetyl-CoA => Pyruvate. 2 Reduced ferredoxin + Acetyl-CoA + CO2 + 2 H+ <=> 2 Oxidized ferredoxin + Pyruvate + CoA (R01196, EC 1.2.7.11). Catalysed by 2-oxoglutarate/2-oxoacid ferredoxin oxidoreductase subunit alpha: korA (AMETH_0502); 2-oxoglutarate/2-oxoacid ferredoxin oxidoreductase subunit beta: korB (AMETH_0501).
2) Pyruvate => Phosphoenolpyruvate. Reaction R00199 or R00206. No gene is listed for this step.
3) Phosphoenolpyruvate => Oxaloacetate. Reaction R00345. No gene is listed for this step.
Alternative to steps 2-3: Pyruvate => Oxaloacetate. ATP + Pyruvate + HCO3- <=> ADP + Orthophosphate + Oxaloacetate (R00344, EC 6.4.1.1). Catalysed by pyruvate carboxylase: pyc (AMETH_1552).
4) Oxaloacetate => (S)-Malate. (S)-Malate + NAD+ <=> Oxaloacetate + NADH + H+ (R00342, EC 1.1.1.37). Catalysed by malate dehydrogenase: mdh (AMETH_3421).
5) (S)-Malate <=> Fumarate. Reaction R01082 (fumB, fumC), as in step 12 of module M00376.
6) Fumarate <=> Succinate. Reaction R02164 (sdhA, sdhB, sdhC, sdhD), as in step 11 of module M00376.
7) Succinate => Succinyl-CoA. ATP + Succinate + CoA <=> ADP + Orthophosphate + Succinyl-CoA (R00405, EC 6.2.1.5). Catalysed by succinyl-CoA synthetase alpha subunit: sucD (AMETH_0767); succinyl-CoA synthetase beta subunit: sucC (AMETH_0766).
8) Succinyl-CoA => 2-Oxoglutarate. 2 Reduced ferredoxin + Succinyl-CoA + CO2 + 2 H+ <=> 2 Oxidized ferredoxin + 2-Oxoglutarate + CoA (R01197, EC 1.2.7.11, 1.2.7.3). Catalysed by 2-oxoglutarate/2-oxoacid ferredoxin oxidoreductase subunit alpha: korA; 2-oxoglutarate/2-oxoacid ferredoxin oxidoreductase subunit beta: korB.
9) 2-Oxoglutarate => Isocitrate. Isocitrate + NADP+ <=> 2-Oxoglutarate + CO2 + NADPH + H+ (R00267, EC 1.1.1.42). Catalysed by isocitrate dehydrogenase: icd (AMETH_0794).
10) Isocitrate => cis-Aconitate. Isocitrate <=> cis-Aconitate + H2O (R01900, EC 4.2.1.3). Catalysed by aconitate hydratase: acn (AMETH_3020).
11) cis-Aconitate => Citrate. Citrate <=> cis-Aconitate + H2O (R01325, EC 4.2.1.3). Catalysed by aconitate hydratase: acn.
12) Citrate => (3S)-Citryl-CoA. Reaction R01322. No gene is listed for this step.
13) (3S)-Citryl-CoA => Oxaloacetate + Acetyl-CoA. Reaction R00354. No gene is listed for this step.

[Further reactions]
Acetoacetyl-CoA => Acetyl-CoA. 2 Acetyl-CoA <=> CoA + Acetoacetyl-CoA (R00238, EC 2.3.1.16, 2.3.1.9). Catalysed by acetyl-CoA C-acetyltransferase: fadA (AMETH_4462), fadA (AMETH_3756), AMETH_3172, fadA (AMETH_2792), catF (AMETH_4504), AMETH_3225, atoB (AMETH_4819), atoB (AMETH_4823), atoB (AMETH_5717), atoB (AMETH_4553), atoB (AMETH_5892), atoB (AMETH_5548), atoB (AMETH_6959).
10-Formyltetrahydrofolate => 5,10-Methenyltetrahydrofolate. 5,10-Methenyltetrahydrofolate + H2O <=> 10-Formyltetrahydrofolate + H+ (R01655, EC 3.5.4.9). Catalysed by methylenetetrahydrofolate dehydrogenase (NADP+) / methenyltetrahydrofolate cyclohydrolase: folD (AMETH_0783), folD (AMETH_4488), AMETH_3230; methenyltetrahydrofolate cyclohydrolase: AMETH_4487.
5,10-Methenyltetrahydrofolate => 5,10-Methylenetetrahydrofolate. 5,10-Methylenetetrahydrofolate + NADP+ <=> 5,10-Methenyltetrahydrofolate + NADPH (R01220, EC 1.5.1.5). Catalysed by methylenetetrahydrofolate dehydrogenase (NADP+) / methenyltetrahydrofolate cyclohydrolase: folD, AMETH_3230.
5,10-Methylenetetrahydrofolate => 5-Methyltetrahydrofolate. 5-Methyltetrahydrofolate + NAD+ <=> 5,10-Methylenetetrahydrofolate + NADH + H+ (R07168, EC 1.5.1.54). Catalysed by methylenetetrahydrofolate reductase (NADH): metF (AMETH_2827), metF (AMETH_3233), metF (AMETH_5039).
Acetyl phosphate <=> Acetate. ATP + Acetate <=> ADP + Acetyl phosphate (R00315, EC 2.7.2.1). Catalysed by acetate kinase: ackA (AMETH_3046).
Acetate => Acetyl-CoA. ATP + Acetate + CoA <=> AMP + Diphosphate + Acetyl-CoA (R00235, EC 6.2.1.1). Catalysed by acetyl-CoA synthetase: acs (AMETH_2995), AMETH_3092, acs (AMETH_0207), acs (AMETH_2249), acs (AMETH_6617), acs (AMETH_5581).
